A KEGG organism pathway
Organism: Candidatus Nitrohelix vancouverensis (Prokaryotes > Bacteria > Nitrospinota > Nitrohelix)
Genes are placed on KEGG's reference pathway by orthology. The organism may not use every step.
Only part of this genome's gene assignments is listed here.

## Reactions
- Glutathione => Glutathione disulfide. Hydrogen peroxide + 2 Glutathione <=> Glutathione disulfide + 2 H2O (R00274, EC 1.11.1.9). Catalysed by glutathione peroxidase: G3M78_09815.
- Cys-Gly => Glycine + L-Cysteine. Cys-Gly + H2O <=> L-Cysteine + Glycine (R00899, EC 3.4.11.1, 3.4.11.2). Catalysed by leucyl aminopeptidase: G3M78_03190; aminopeptidase N: G3M78_14375.
- R-S-Cysteinylglycine => S-Substituted L-cysteine + Glycine. R-S-Cysteinylglycine + H2O <=> S-Substituted L-cysteine + Glycine (R04951, EC 3.4.11.1, 3.4.11.2). Catalysed by leucyl aminopeptidase: G3M78_03190; aminopeptidase N: G3M78_14375.
- NADP+ => NADPH. Isocitrate + NADP+ <=> 2-Oxoglutarate + CO2 + NADPH + H+ (R00267, EC 1.1.1.42). Catalysed by isocitrate dehydrogenase: G3M78_06010.

This pathway is Glutathione metabolism - Candidatus Nitrohelix vancouverensis.
KEGG pathway nva00480
Class: Metabolism > Metabolism of other amino acids
